# Nutrient uptake > metal homeostasis > iron > chelation-based strategy uptake > iron-mobilizing coumarin biosynthesis > feruloyl-CoA 6-hydroxylase

Organism: Gossypium hirsutum
Source: MapMan bin assignment (PLAZA 5.0)

Genes assigned to this bin (13):
Gohir.D08G242800, Gohir.D13G160600, Gohir.A13G212950, Gohir.D13G216900, Gohir.A13G155600, Gohir.A13G155700, Gohir.A08G222400, Gohir.D09G106000, Gohir.A13G155500, Gohir.D13G160500, Gohir.A08G222100, Gohir.A08G222500, Gohir.D13G160400

Identifier: 25.4.2.2.3.1
Parent bin: Nutrient uptake > metal homeostasis > iron > chelation-based strategy uptake > iron-mobilizing coumarin biosynthesis
